16bestgem Ascophyllum nodosum MALE: methylaspartate cycle
Organism: Ascophyllum nodosum
10 reactions and 44 genes.

1. L-Glutamate:NAD+ oxidoreductase (deaminating) (GLUTAMATE-DEHYDROGENASE-RXN)
   H2O + L-glutamate + NAD+ <=> 2-oxoglutarate + ammonium + NADH + H+  (cytosol)
   Genes: (A_nodosum_M_contig712_7_8) or (A_nodosum_M_contig2343_8_1 and A_nodosum_M_contig98_75_1)

2. IDH (ambiguous) (ISOCITDEH-RXN)
   D-threo-isocitrate + NADP+ <=> 2-oxoglutarate + CO2 + NADPH  (cytosol)
   Genes: A_nodosum_M_contig2161_11_1

3. (R)-2-Methyl-3-oxopropanoyl-CoA CoA-carbonylmutase (METHYLMALONYL-COA-MUT-RXN)
   (R)-methylmalonyl-CoA <=> succinyl-CoA  (cytosol)
   Genes: (A_nodosum_M_contig1222_8_2) or (A_nodosum_M_contig104_35_5) or (A_nodosum_M_contig358_3_1) or (A_nodosum_M_contig3_69_10) or (A_nodosum_M_contig2591_7_1 and A_nodosum_M_contig2591_4_1) or (A_nodosum_M_contig249_25_4) or (A_nodosum_M_contig105_27_1) or (A_nodosum_M_contig101_47_2) or (A_nodosum_M_contig19_116_1)

4. Succinate:CoA ligase (ADP-forming) (SUCCCOASYN-RXN)
   succinate + ATP + CoA <=> ADP + succinyl-CoA + phosphate  (cytosol)
   Genes: (A_nodosum_M_contig1684_7_4) or (A_nodosum_M_contig62_1_2)

5. Propanoyl-CoA:carbon-dioxide ligase (ADP-forming) (PROPIONYL-COA-CARBOXY-RXN)
   ATP + propanoyl-CoA + hydrogencarbonate <=> H+ + (S)-methylmalonyl-CoA + phosphate + ADP  (cytosol)
   Genes: (A_nodosum_M_contig1317_2_1) or (A_nodosum_M_contig6781_1_1 and A_nodosum_M_contig642_31_1) or (A_nodosum_M_contig472_30_1) or (A_nodosum_M_contig6781_1_1) or (A_nodosum_M_contig1249_1_1 and A_nodosum_M_contig1385_7_1 and A_nodosum_M_contig111_24_2 and A_nodosum_M_contig78_26_1) or (A_nodosum_M_contig642_31_1) or (A_nodosum_M_contig54_4_5) or (A_nodosum_M_contig93_43_1) or (A_nodosum_M_contig1377_3_3) or (A_nodosum_M_contig472_30_1 and A_nodosum_M_contig445_49_4)

6. (S)-malyl-CoA hydrolase (RXN-14937)
   (S)-malyl-CoA + H2O => (S)-malate + CoA + H+  (cytosol)
   Genes: A_nodosum_M_contig164_17_2

7. (S)-Malate hydro-lyase (FUMHYDR-RXN)
   (S)-malate <=> fumarate + H2O  (cytosol)
   Genes: (A_nodosum_M_contig304_68_2) or (A_nodosum_M_contig209_44_1) or (A_nodosum_M_contig789_10_2)

8. succinate dehydrogenase (ubiquinone) (RXN-14971)
   an electron-transfer quinone + succinate <=> an electron-transfer quinol + fumarate  (cytosol)
   Genes: (A_nodosum_M_contig50_77_2) or (A_nodosum_M_contig512_17_1) or (A_nodosum_M_contig880_10_1) or (A_nodosum_M_contig469_20_1) or (A_nodosum_M_contig886_19_1)

9. (S)-malate:NAD+ oxidoreductase (MALATE-DEH-RXN)
   (S)-malate + NAD+ <=> oxaloacetate + NADH + H+  (cytosol)
   Genes: (A_nodosum_M_contig17_89_3) or (A_nodosum_M_contig483_27_2) or (A_nodosum_M_contig2356_10_1) or (A_nodosum_M_contig1587_6_2) or (A_nodosum_M_contig116_25_3) or (A_nodosum_M_contig483_27_2 and A_nodosum_M_contig116_25_3)

10. Citrate oxaloacetate-lyase ((pro-3S)-CH2COO- -> acetyl-CoA) (CITSYN-RXN)
   acetyl-CoA + H2O + oxaloacetate => citrate + CoA + H+  (cytosol)
   Genes: (A_nodosum_M_contig1368_13_1) or (A_nodosum_M_contig828_2_2)

Genes: A_nodosum_M_contig1368_13_1, A_nodosum_M_contig828_2_2, A_nodosum_M_contig304_68_2, A_nodosum_M_contig209_44_1, A_nodosum_M_contig789_10_2, A_nodosum_M_contig712_7_8, A_nodosum_M_contig2343_8_1, A_nodosum_M_contig98_75_1, A_nodosum_M_contig2161_11_1, A_nodosum_M_contig17_89_3, A_nodosum_M_contig483_27_2, A_nodosum_M_contig2356_10_1, A_nodosum_M_contig1587_6_2, A_nodosum_M_contig116_25_3, A_nodosum_M_contig1222_8_2, A_nodosum_M_contig104_35_5, A_nodosum_M_contig358_3_1, A_nodosum_M_contig3_69_10, A_nodosum_M_contig2591_7_1, A_nodosum_M_contig2591_4_1, A_nodosum_M_contig249_25_4, A_nodosum_M_contig105_27_1, A_nodosum_M_contig101_47_2, A_nodosum_M_contig19_116_1, A_nodosum_M_contig1317_2_1, A_nodosum_M_contig6781_1_1, A_nodosum_M_contig642_31_1, A_nodosum_M_contig472_30_1, A_nodosum_M_contig1249_1_1, A_nodosum_M_contig1385_7_1, A_nodosum_M_contig111_24_2, A_nodosum_M_contig78_26_1, A_nodosum_M_contig54_4_5, A_nodosum_M_contig93_43_1, A_nodosum_M_contig1377_3_3, A_nodosum_M_contig445_49_4, A_nodosum_M_contig164_17_2, A_nodosum_M_contig50_77_2, A_nodosum_M_contig512_17_1, A_nodosum_M_contig880_10_1, A_nodosum_M_contig469_20_1, A_nodosum_M_contig886_19_1, A_nodosum_M_contig1684_7_4, A_nodosum_M_contig62_1_2